# Cytoskeleton organisation > microfilament network > actin organisation

Organism: Salvia bowleyana
Source: MapMan bin assignment (PLAZA 5.0)

Cytoskeleton organisation > microfilament network > actin organisation > regulator protein (SCAB) (2):
- SalBow6G2481
- SalBow6G3616

Cytoskeleton organisation > microfilament network > actin organisation > regulator protein (CAP1) (2):
SalBow6G0296 SalBow6G6569

Cytoskeleton organisation > microfilament network > actin organisation > regulator protein (WALLIN) (1):
SalBow3G1194

Identifier: 20.2.3
Parent bin: Cytoskeleton organisation > microfilament network
Child terms with annotated genes: Cytoskeleton organisation > microfilament network > actin organisation > regulator protein (SCAB) (2); Cytoskeleton organisation > microfilament network > actin organisation > regulator protein (CAP1) (2); Cytoskeleton organisation > microfilament network > actin organisation > regulator protein (WALLIN) (1)
